Pathway: Pentose and glucuronate interconversions - Candidatus Nitrosacidococcus tergens
KEGG pathway ntg00040
Organism: Candidatus Nitrosacidococcus tergens (Prokaryotes > Bacteria > other Gammaproteobacteria > Nitrosacidococcus)
Genes are placed on KEGG's reference pathway by orthology. The organism may not use every step.
Class: Metabolism > Carbohydrate metabolism

## Reactions
- UDP-glucose <=> UDP-glucuronate. UDP-glucose + H2O + 2 NAD+ <=> UDP-glucuronate + 2 NADH + 2 H+ (R00286, EC 1.1.1.22). Catalysed by UDPglucose 6-dehydrogenase: udg (NSCAC_1364).
- D-Glucose 1-phosphate => UDP-glucose. UTP + D-Glucose 1-phosphate <=> Diphosphate + UDP-glucose (R00289, EC 2.7.7.9). Catalysed by UTP--glucose-1-phosphate uridylyltransferase: galU (NSCAC_0386).
- D-Ribulose 5-phosphate <=> D-Xylulose 5-phosphate (R01529, EC 5.1.3.1). Catalysed by ribulose-phosphate 3-epimerase: rpe (NSCAC_1267).
- D-Ribulose <=> D-Ribulose 5-phosphate. ATP + D-Ribulose <=> ADP + D-Ribulose 5-phosphate (R01526, EC 2.7.1.47). Catalysed by D-ribulokinase: NSCAC_0960.

## Compounds on the reference map, across all species
Pyruvate; 2-Oxoglutarate; UDP-glucose; D-Glucose 1-phosphate; Glycerone phosphate; Glycerol; UDP-glucuronate; D-Xylose; D-Glucuronate; D-Ribulose 5-phosphate; 2-Dehydro-3-deoxy-D-gluconate; D-Arabinose; D-Xylulose 5-phosphate; L-Arabinose; Glycolaldehyde; D-Ribulose; D-Xylulose; L-Xylulose; D-Galacturonate; Xylitol; 2,5-Dioxopentanoate; Pectate; Ribitol; D-Lyxose; D-Xylonate; L-Ribulose; D-Mannonate; L-Arabitol; D-Tagaturonate; 3-Dehydro-L-gulonate; Pectin; CDP-ribitol; L-Gulonate; D-Altronate; D-Fructuronate; D-Ribitol 5-phosphate; L-Ribulose 5-phosphate; L-Lyxose; D-Arabitol; D-Xylonolactone; Digalacturonate; L-Glyceraldehyde; D-Xylono-1,4-lactone; beta-D-Glucuronoside; L-Xylulose 5-phosphate; 2-Dehydro-3-deoxy-D-xylonate; 5-Dehydro-4-deoxy-D-glucuronate; (4S)-4,6-Dihydroxy-2,5-dioxohexanoate; (4R,5S)-4,5,6-Trihydroxy-2,3-dioxohexanoate; D-Glucuronate 1-phosphate; L-Xylonate; L-Lyxonate; 4-(4-Deoxy-alpha-D-gluc-4-enuronosyl)-D-galacturonate; L-Xylulose 1-phosphate; 3-Dehydro-L-gulonate 6-phosphate; L-Galactonate; 2-Dehydro-3-deoxy-L-galactonate; D-Ribulose 1-phosphate; 4-Deoxy-L-threo-hex-4-enopyranuronate

## Related pathways
- Glycolysis / Gluconeogenesis; Citrate cycle (TCA cycle); Pentose phosphate pathway; Galactose metabolism; Ascorbate and aldarate metabolism; Amino sugar and nucleotide sugar metabolism; Glycerolipid metabolism; Inositol phosphate metabolism; Riboflavin metabolism
